phosphatidylinositol biosynthesis II (eukaryotes)

Organism: Zea mays CML333
Source: MaizeGDB_E2P2_CML333 E2P2 pathway table (computationally predicted pathway/genome database)

Steps:
1. a CDP-diacylglycerol + myo-inositol => a 1-phosphatidyl-1D-myo-inositol + CMP + H+ (EC 2.7.8.11; 2.7.8.11-RXN)
   enzyme: CDP-diacylglycerol--inositol 3-phosphatidyltransferase, encoded by Zm00026ab277320, Zm00026ab392310

Genes (2): Zm00026ab277320, Zm00026ab392310

Identifier: PWY-7625
Synonyms: L-1-phosphatidyl-inositol biosynthesis II (eukaryotes)
Pathway class: Phosphatidylinositol Biosynthesis
Linked pathways: a CDP-diacylglycerol -> CDP-diacylglycerol biosynthesis I; myo-inositol -> myo-inositol biosynthesis
Evidence in the reference record: computational

Summary (from the reference record of this pathway):
L-1-phosphatidylinositols (PI) are glycerophospholipids that serve as a a minor component in the cytosolic side of eukaryotic cell membranes. Phosphatidylinositol lipids are known as inositides or phosphoinositides. The most common fatty acids of mammalian phosphatidylinositols are stearate in the sn-1 position and arachidonate in the sn-2 position. In eukaryotes PI is synthsized from myo-inositol and a CDP-diacylglycerol in a single step, catalyzed by the enzyme phosphatidylinositol synthase. Bacteria do not possess this enzyme. Instead, they use two enzymes - phosphatidylinositol phosphate synthase, which uses 1D-myo-inositol 3-monophosphate rather than myo-inositol as a substrate, and a phosphatase (see phosphatidylinositol biosynthesis I (bacteria)) [PMID 20798167].
